Purine nucleoside salvage in Petrotoga sibirica

Class: Purine metabolism. Proteins placed by automatic annotation (unreviewed entries).

Other members. Genes: C8D74_11744 (A0A4R8EMU8), C8D74_10876 (A0A4R8EZ58)
